Ligand: MFRP
Organism: Pan troglodytes

Receptors in cell-cell communication lists:
1. ADIPOR1: listed by ConnectomeDB2025; inferred from the human pair; PMID 21836066
2. MFRP: listed by ConnectomeDB2025; inferred from the human pair; PMID 21810984